Organism: Bacillus manliponensis. Proteins placed by automatic annotation (unreviewed entries).

Sub-pathway: L-ornithine and urea from L-arginine
Step 1 of 1: arginase (EC 3.5.3.1). Genes: BAMA_07370 (A0A073JUU8)
  L-arginine + H2O = urea + L-ornithine [RHEA:20569]

Pathway: urea cycle (nitrogen metabolism) in Bacillus manliponensis.
